A KEGG organism pathway
Organism: Rhizobium binae (Prokaryotes > Bacteria > Alphaproteobacteria > Rhizobium)
The steps and any description are KEGG's general ones. This genome's genes are matched to them by orthology.

## Genes
J2J99_00330: tRNA-Met [K14230]
J2J99_15385: tRNA-Ile [K14230]
J2J99_17710: tRNA-Met [K14230]
J2J99_18290: tRNA-Met [K14230]
J2J99_19860: tRNA-Met [K14230]
dnaK (J2J99_00910): molecular chaperone DnaK [K04043]
groL (J2J99_04370): chaperonin GroEL [K04077; EC 5.6.1.7]
groL (J2J99_06555): chaperonin GroEL [K04077; EC 5.6.1.7]
groL (J2J99_18090): chaperonin GroEL [K04077; EC 5.6.1.7]
groL (J2J99_23875): chaperonin GroEL [K04077; EC 5.6.1.7]
J2J99_16650: gamma-glutamylcyclotransferase [K07232; EC 4.3.2.7]
J2J99_20175: gamma-glutamylcyclotransferase [K07232; EC 4.3.2.7]

The pathway described above: Integrated stress response (ISR) signaling pathway - Rhizobium binae
KEGG pathway rbq04156
Class: Cellular Processes > Cell growth and death
